Organism: Spirosoma montaniterrae. Proteins placed by automatic annotation (unreviewed entries).

Member: ribonucleoside-diphosphate reductase (EC 1.17.4.1). Genes: AWR27_15920 (A0A1P9WZA9)
  a 2'-deoxyribonucleoside 5'-diphosphate + [thioredoxin]-disulfide + H2O = a ribonucleoside 5'-diphosphate + [thioredoxin]-dithiol [RHEA:23252]
Other members. Genes: AWR27_17035 (A0A1P9WZT6)

Pathway: DNA replication (genetic information processing) in Spirosoma montaniterrae.
